Glycerophospholipid metabolism in Methanohalophilus halophilus

Class: Membrane lipid metabolism. Proteins placed by automatic annotation (unreviewed entries).

Member: geranylgeranylglycerol-phosphate geranylgeranyltransferase (EC 2.5.1.42). Genes: BHR79_03730 (A0A1L3Q1D6)
  sn-3-O-(geranylgeranyl)glycerol 1-phosphate + (2E,6E,10E)-geranylgeranyl diphosphate = 2,3-bis-O-(geranylgeranyl)-sn-glycerol 1-phosphate + diphosphate [RHEA:18109]
Member: sn-glycerol-1-phosphate dehydrogenase (EC 1.1.1.261). Genes: egsA (BHR79_06640, A0A1L3Q4X6)
  sn-glycerol 1-phosphate + NADP(+) = dihydroxyacetone phosphate + NADPH + H(+) [RHEA:21416]
  sn-glycerol 1-phosphate + NAD(+) = dihydroxyacetone phosphate + NADH + H(+) [RHEA:21412]
Member: phosphoglycerol geranylgeranyltransferase (EC 2.5.1.41). Genes: BHR79_03825 (A0A1L3Q1N6)
  sn-glycerol 1-phosphate + (2E,6E,10E)-geranylgeranyl diphosphate = sn-3-O-(geranylgeranyl)glycerol 1-phosphate + diphosphate [RHEA:23404]
Member: CDP-2,3-bis-(O-geranylgeranyl)-sn-glycerol synthase (EC 2.7.7.67). Genes: carS (BHR79_00340, A0A1L3PZQ3)
  2,3-bis-O-(geranylgeranyl)-sn-glycerol 1-phosphate + CTP + H(+) = CDP-2,3-bis-O-(geranylgeranyl)-sn-glycerol + diphosphate [RHEA:25690]
Member: 2,3-bis-O-geranylgeranyl-sn-glycero-phospholipid reductase (EC 1.3.7.11). Genes: BHR79_05660 (A0A1L3Q2C4)
  a 2,3-bis-O-phytanyl-sn-glycerol 1-phospholipid + 8 A = a 2,3-bis-O-(geranylgeranyl)-sn-glycerol 1-phospholipid + 8 AH2 [RHEA:64376]
  CDP-2,3-bis-O-(geranylgeranyl)-sn-glycerol + 8 AH2 = CDP-2,3-bis-O-(phytanyl)-sn-glycerol + 8 A [RHEA:84207]
  archaetidylserine + 8 AH2 = 2,3-bis-O-phytanyl-sn-glycero-3-phospho-L-serine + 8 A [RHEA:84215]
  2,3-bis-O-(phytanyl)-sn-glycerol 1-phosphate + 8 oxidized 2[4Fe-4S]-[ferredoxin] = 2,3-bis-O-(geranylgeranyl)-sn-glycerol 1-phosphate + 8 reduced 2[4Fe-4S]-[ferredoxin] + 16 H(+) [RHEA:36159]
  a 2,3-bis-O-phytanyl-sn-glycerol 1-phospholipid + 8 oxidized 2[4Fe-4S]-[ferredoxin] = a 2,3-bis-O-(geranylgeranyl)-sn-glycerol 1-phospholipid + 8 reduced 2[4Fe-4S]-[ferredoxin] + 16 H(+) [RHEA:54324]
